Organism: Haemophilus haemolyticus M19501
Category: Metabolite Pathway / Metabolic
Propagated by homology from SMP0002094

## Summary
Thioredoxins are a class of proteins that are used in redox reactions, and are found in all living organisms. In humans, they respond to reactive oxygen species, while in plants they are important for growth, photosynthesis, flowering and seed formation. In E. coli, thioredoxins catalyze a number of redox reactions, and are important in stress response, as well as other functions. In this pathway, oxidized thioredoxin is reduced by thioredoxin reductase, in order to form reduced thioredoxin. This reaction also uses NADPH as a cofactor. Reduced thioredoxin then, as part of a redox reaction, acts as the oxidizing agent and converts an oxidized electron acceptor into a reduced electron acceptor. This then produces oxidized thioredoxin, which can be further reduced and reused in other redox reactions.

## Reactions among these elements
1. reduced thioredoxin + oxidized electron acceptor => oxidized thioredoxin  + reduced electron acceptor

## Proteins
Glutathione reductase

## Genes in the diagram
gor

## Compounds and other labels in the diagram
Hydrogen Ion; NADP; NADPH; oxidized electron acceptor; oxidized thioredoxin ; reduced electron acceptor; reduced thioredoxin

Pathway: Thioredoxin Pathway (SMP0356106)